A KEGG organism pathway
Organism: Frankia alni (Prokaryotes > Bacteria > Actinomycetota > Frankia)
Derived from the reference map by orthology, which does not show that the pathway is active here.

Reaction sequence 1
1. Pyruvate + Thiamin diphosphate => 2-(alpha-Hydroxyethyl)thiamine diphosphate. Pyruvate + Thiamin diphosphate <=> 2-(alpha-Hydroxyethyl)thiamine diphosphate + CO2 (R00014, EC 1.2.4.1). Catalysed by pyruvate dehydrogenase E1 component: hypothetical protein (FRAAL4521), aceE (FRAAL5051).
2. 2-(alpha-Hydroxyethyl)thiamine diphosphate + Enzyme N6-(lipoyl)lysine <=> [Dihydrolipoyllysine-residue acetyltransferase] S-acetyldihydrolipoyllysine + Thiamin diphosphate (R03270, EC 1.2.4.1). Catalysed by pyruvate dehydrogenase E1 component: hypothetical protein, aceE.
3. [Dihydrolipoyllysine-residue acetyltransferase] S-acetyldihydrolipoyllysine <=> Acetyl-CoA + Enzyme N6-(dihydrolipoyl)lysine. Acetyl-CoA + Enzyme N6-(dihydrolipoyl)lysine <=> CoA + [Dihydrolipoyllysine-residue acetyltransferase] S-acetyldihydrolipoyllysine (R02569, EC 2.3.1.12). Catalysed by pyruvate dehydrogenase E2 component (dihydrolipoyllysine-residue acetyltransferase): sucB (FRAAL5152).
* Alternative to steps 1-3: Pyruvate => Acetyl-CoA. Pyruvate + CoA + NAD+ <=> Acetyl-CoA + CO2 + NADH + H+ (R00209, EC 1.2.1.104). Catalysed by pyruvate dehydrogenase E1 component: hypothetical protein, aceE; dihydrolipoyl dehydrogenase: lpd (FRAAL3607), lpdA (FRAAL5151); pyruvate dehydrogenase E2 component (dihydrolipoyllysine-residue acetyltransferase): sucB. Alternatively: 2 Reduced ferredoxin + Acetyl-CoA + CO2 + 2 H+ <=> 2 Oxidized ferredoxin + Pyruvate + CoA (R01196, EC 1.2.7.1, 1.2.7.11). Catalysed by 2-oxoglutarate/2-oxoacid ferredoxin oxidoreductase subunit alpha: FRAAL1051, FRAAL6799; 2-oxoglutarate/2-oxoacid ferredoxin oxidoreductase subunit beta: FRAAL1050, FRAAL6798; pyruvate-ferredoxin/flavodoxin oxidoreductase: FRAAL3253. Alternatively: Pyruvate + CoA + Oxidized flavodoxin <=> Acetyl-CoA + CO2 + Reduced flavodoxin (R10866, EC 1.2.8.1). Catalysed by pyruvate-ferredoxin/flavodoxin oxidoreductase: FRAAL3253.
4. Enzyme N6-(dihydrolipoyl)lysine <=> Enzyme N6-(lipoyl)lysine. Enzyme N6-(dihydrolipoyl)lysine + NAD+ <=> Enzyme N6-(lipoyl)lysine + NADH + H+ (R07618, EC 1.8.1.4). Catalysed by dihydrolipoyl dehydrogenase: lpd, lpdA.

Reaction sequence 2
1. Phosphoenolpyruvate + CO2 => Oxaloacetate. Orthophosphate + Oxaloacetate <=> H2O + Phosphoenolpyruvate + CO2 (R00345, EC 4.1.1.31). Catalysed by phosphoenolpyruvate carboxylase: argE (FRAAL0594).
2. Oxaloacetate <=> (S)-Malate. (S)-Malate + NAD+ <=> Oxaloacetate + NADH + H+ (R00342, EC 1.1.1.37). Catalysed by malate dehydrogenase: mdh (FRAAL5612).

Further reactions
* Acetyl phosphate <=> Acetate. ATP + Acetate <=> ADP + Acetyl phosphate (R00315, EC 2.7.2.1). Catalysed by acetate kinase: ackA (FRAAL5741).
* Phosphoenolpyruvate => Pyruvate. ATP + Pyruvate <=> ADP + Phosphoenolpyruvate (R00200, EC 2.7.1.40). Catalysed by pyruvate kinase: pykA (FRAAL4537).
* Acetyl phosphate => Acetate. Acetyl phosphate + H2O <=> Acetate + Orthophosphate (R00317, EC 3.6.1.7). Catalysed by acylphosphatase: FRAAL5798.
* Acetate <=> Acetyl-CoA. ATP + Acetate + CoA <=> ADP + Acetyl-CoA + Orthophosphate (R00229, EC 6.2.1.13). Catalysed by acetate---CoA ligase (ADP-forming): hypothetical protein (FRAAL5280).
* Acetate <=> Acetyl adenylate. ATP + Acetate <=> Diphosphate + Acetyl adenylate (R00316, EC 6.2.1.1). Catalysed by acetyl-CoA synthetase: acs (FRAAL5886).
* Acetyl adenylate <=> Acetyl-CoA. Acetyl adenylate + CoA <=> AMP + Acetyl-CoA (R00236, EC 6.2.1.1). Catalysed by acetyl-CoA synthetase: acs.
* Acetyl-CoA => Acetoacetyl-CoA. 2 Acetyl-CoA <=> CoA + Acetoacetyl-CoA (R00238, EC 2.3.1.9). Catalysed by acetyl-CoA C-acetyltransferase: FRAAL2509, FRAAL2618, FRAAL3092, FRAAL3517, FRAAL3973, FRAAL4765, atoB (FRAAL5910), FRAAL6774.
* Acetyl-CoA => (R)-2-Hydroxybutane-1,2,4-tricarboxylate. Acetyl-CoA + H2O + 2-Oxoglutarate <=> (R)-2-Hydroxybutane-1,2,4-tricarboxylate + CoA (R00271, EC 2.3.3.14). Catalysed by homocitrate synthase NifV: nifV (FRAAL6814).
* Acetyl-CoA => (S)-Malate. (S)-Malate + CoA <=> Acetyl-CoA + H2O + Glyoxylate (R00472, EC 2.3.3.9). Catalysed by malate synthase: aceB (FRAAL2356), aceB (FRAAL5481).
* (S)-Malate <=> Pyruvate. (S)-Malate + NAD+ <=> Pyruvate + CO2 + NADH + H+ (R00214, EC 1.1.1.38). Catalysed by malate dehydrogenase (oxaloacetate-decarboxylating): FRAAL0911, FRAAL5985.
* Pyruvate => Oxaloacetate. ATP + Pyruvate + HCO3- <=> ADP + Orthophosphate + Oxaloacetate (R00344, EC 6.4.1.1). Catalysed by pyruvate carboxylase: FRAAL0680.
* Pyruvate => Acetate. Pyruvate + Ubiquinone + H2O <=> Acetate + Ubiquinol + CO2 (R03145, EC 1.2.5.1). Catalysed by pyruvate dehydrogenase (quinone): FRAAL1802.
* Acetyl-CoA => Malonyl-CoA. ATP + Acetyl-CoA + HCO3- <=> ADP + Orthophosphate + Malonyl-CoA (R00742, EC 6.4.1.2). Catalysed by acetyl-CoA carboxylase, biotin carboxylase subunit: accC (FRAAL3198); acetyl-CoA carboxylase biotin carboxyl carrier protein: accB (FRAAL3197), FRAAL6005; acetyl-CoA/propionyl-CoA/long-chain acyl-CoA carboxylase, biotin carboxylase, biotin carboxyl carrier protein: accC (FRAAL3198), accC (FRAAL1210); acetyl-CoA/propionyl-CoA carboxylase carboxyl transferase subunit: FRAAL3857, pccB (FRAAL5672).
* Acetyl-CoA => alpha-Isopropylmalate. alpha-Isopropylmalate + CoA <=> Acetyl-CoA + 3-Methyl-2-oxobutanoic acid + H2O (R01213, EC 2.3.3.13). Catalysed by 2-isopropylmalate synthase: leuA2 (FRAAL5838), leuA (FRAAL5846).
* Phosphoenolpyruvate => Pyruvate. Nucleoside triphosphate + Pyruvate <=> NDP + Phosphoenolpyruvate (R02320, EC 2.7.1.40). Catalysed by pyruvate kinase: pykA.
* Oxaloacetate <=> Phosphoenolpyruvate. GTP + Oxaloacetate <=> GDP + Phosphoenolpyruvate + CO2 (R00431, EC 4.1.1.32). Catalysed by phosphoenolpyruvate carboxykinase (GTP): pckG (FRAAL6204).
* Oxaloacetate <=> Phosphoenolpyruvate. ITP + Oxaloacetate <=> IDP + Phosphoenolpyruvate + CO2 (R00726, EC 4.1.1.32). Catalysed by phosphoenolpyruvate carboxykinase (GTP): pckG.
* (S)-Malate <=> Fumarate. (S)-Malate <=> Fumarate + H2O (R01082, EC 4.2.1.2). Catalysed by fumarate hydratase, class II: fumC (FRAAL6152).
* Ethanol <=> Acetaldehyde. Ethanol + NADP+ <=> Acetaldehyde + NADPH + H+ (R00746, EC 1.1.1.2). Catalysed by alcohol dehydrogenase (NADP+): adhA (FRAAL3854).
* Acetaldehyde <=> Acetate. Acetaldehyde + NAD+ + H2O <=> Acetate + NADH + H+ (R00710, EC 1.2.1.3). Catalysed by aldehyde dehydrogenase (NAD+): FRAAL0315, FRAAL1388, FRAAL2632, FRAAL2896, aldH (FRAAL3375), FRAAL3552, FRAAL4114, FRAAL4196, FRAAL4757, FRAAL5273.
* Ethanol <=> Acetaldehyde. Ethanol + NAD+ <=> Acetaldehyde + NADH + H+ (R00754, EC 1.1.1.1). Catalysed by S-(hydroxymethyl)glutathione dehydrogenase / alcohol dehydrogenase: FRAAL5467; alcohol dehydrogenase, propanol-preferring: FRAAL0607, FRAAL1637, Putative oxidoreductase (FRAAL2487), FRAAL4033.

The pathway described above: Pyruvate metabolism - Frankia alni
KEGG pathway fal00620
Class: Metabolism > Carbohydrate metabolism

Modules complete in this genome
* CAM (Crassulacean acid metabolism), dark (M00168)
* Pyruvate oxidation, pyruvate => acetyl-CoA (M00307)
